L-tryptophan biosynthesis in Stakelama tenebrarum

Class: Amino-acid biosynthesis. Proteins placed by automatic annotation (unreviewed entries).

Sub-pathway: L-tryptophan from chorismate
Step 2 of 5: anthranilate phosphoribosyltransferase (EC 2.4.2.18). Genes: trpD (G5C33_11995, A0A6G6Y6U1)
  N-(5-phospho-beta-D-ribosyl)anthranilate + diphosphate = 5-phospho-alpha-D-ribose 1-diphosphate + anthranilate [RHEA:11768]
Step 3 of 5: phosphoribosylanthranilate isomerase (EC 5.3.1.24). Genes: trpF (G5C33_11430, A0A6G6YAE7)
  N-(5-phospho-beta-D-ribosyl)anthranilate = 1-(2-carboxyphenylamino)-1-deoxy-D-ribulose 5-phosphate [RHEA:21540]
Step 4 of 5: indole-3-glycerol-phosphate synthase (EC 4.1.1.48). Genes: trpC (G5C33_12000, A0A6G6Y697)
  1-(2-carboxyphenylamino)-1-deoxy-D-ribulose 5-phosphate + H(+) = (1S,2R)-1-C-(indol-3-yl)glycerol 3-phosphate + CO2 + H2O [RHEA:23476]
Step 5 of 5: tryptophan synthase (EC 4.2.1.20). Genes: trpA (G5C33_11440, A0A6G6Y603), trpB (G5C33_11435, A0A6G6Y6I3)
  (1S,2R)-1-C-(indol-3-yl)glycerol 3-phosphate + L-serine = D-glyceraldehyde 3-phosphate + L-tryptophan + H2O [RHEA:10532]
